Organism: Canis lupus familiaris

Receptors in cell-cell communication lists:
1. IL18R1: listed by ConnectomeDB2025; inferred from the human pair; PMID 25729923
2. SIGIRR: listed by ConnectomeDB2025; inferred from the human pair; PMID 25729923

Ligand: IL37